# Multi-process regulation > G-protein-dependent signalling > heterotrimeric G-protein complex > canonical component alpha (GPA)

Organism: Vaccinium macrocarpon
Source: MapMan bin assignment (PLAZA 5.0)

Genes assigned to this bin (1):
- vmacro05237

Identifier: 27.9.2.1
Parent bin: Multi-process regulation > G-protein-dependent signalling > heterotrimeric G-protein complex
